# Integrin signaling - Mirounga angustirostris (Northern elephant seal)
KEGG pathway mano04518
Organism: Mirounga angustirostris (Northern elephant seal) (Eukaryotes > Animals > Mammals > Carnivora)
Projected from a reference pathway through KEGG orthologs, so not all of it need apply to this organism.
Only part of this genome's gene assignments is listed here.

## Interactions and regulation (reference wiring, genes placed by orthology)
- LAMC3 group (LAMC3, LAMB4, LAMA2, LAMA1, LAMA5, LAMA3, LAMA4, LAMB1, LAMB2, LAMB3, LAMC1, LAMC2) activates the complex of ITGB1 + ITGA3.
- FN1 activates the complex of ITGB1 + ITGA5.
- FN1 activates the complex of ITGAV + ITGB1.
- COL1A2 group (COL1A2, COL1A1, COL2A1, COL4A3, COL4A4, COL4A2, COL4A1, COL4A6, COL4A5, COL6A3, COL6A2, COL6A1, COL6A6, COL6A5, COL9A1, COL9A2, 123862939 [COL6A]) activates the complex of ITGB1 + ITGA1.
- LAMC3 group activates the complex of ITGB1 + ITGA1.
- COL1A2 group activates the complex of ITGA2 + ITGB1.
- LAMC3 group activates the complex of ITGA2 + ITGB1.
- CHAD activates the complex of ITGA2 + ITGB1.
- RELN activates the complex of ITGB1 + ITGA3.
- THBS1 activates the complex of ITGB1 + ITGA3.
- LAMC3 group activates the complex of ITGB1 + ITGA6.
- SPP1 activates the complex of ITGA9 + ITGB1.
- TNXB group (TNXB, TNR, TNN, TNC) activates the complex of ITGA9 + ITGB1.
- MADCAM1 activates the complex of ITGB1 + ITGA4.
- CDH1 activates the complex of ITGAE + ITGB7.
- ICAM1/ICAM2 activates the complex of ITGAL + ITGB2.
- C3 activates the complex of ITGAM + ITGB2.
- ICAM1 activates the complex of ITGAM + ITGB2.
- FGA/FGB/FGG activates the complex of ITGAM + ITGB2.
- FN1 activates the complex of ITGA8 + ITGB1.
- VTN activates the complex of ITGA8 + ITGB1.
- TNXB group activates the complex of ITGA8 + ITGB1.
- FBN1 activates the complex of ITGB1 + ITGA5.
- DSPP activates the complex of ITGB1 + ITGA5.
- SPP1 activates the complex of ITGB1 + ITGA5.
- THBS1 activates the complex of ITGB1 + ITGA5.
- SPP1 activates the complex of ITGAV + ITGB1.
- VTN activates the complex of ITGAV + ITGB1.
- VTN activates the complex of ITGAV + ITGB3.
- FN1 activates the complex of ITGAV + ITGB3.
- VWF activates the complex of ITGAV + ITGB3.
- SPP1 activates the complex of ITGAV + ITGB3.
- COL1A2 group activates the complex of ITGA10 + ITGB1.
- COL1A2 group activates the complex of ITGA11 + ITGB1.
- LAMC3 group activates the complex of ITGB1 + ITGA7.
- LAMC3 group activates the complex of ITGA6 + ITGB4.
- FN1 activates the complex of ITGA4 + ITGB7.
- FN1 activates the complex of ITGB1 + ITGA4.
- SPP1 activates the complex of ITGB1 + ITGA4.
- THBS1 activates the complex of ITGB1 + ITGA4.
- MADCAM1 activates the complex of ITGA4 + ITGB7.
- C3 activates the complex of ITGAX + ITGB2.
- ICAM1 activates the complex of ITGAX + ITGB2.
- FGA/FGB/FGG activates the complex of ITGAX + ITGB2.
- FGA/FGB/FGG activates the complex of 123844679 [ITGAD] + ITGB2.
- The complex of NPNT + FREM2/FREM1 + FRAS1 activates the complex of ITGA8 + ITGB1.
- FN1 activates the complex of ITGA2B + ITGB3.
- VWF activates the complex of ITGA2B + ITGB3.
- THBS1 activates the complex of ITGA2B + ITGB3.
- FGA/FGB/FGG activates the complex of ITGA2B + ITGB3.
- THBS1 activates the complex of ITGAV + ITGB3.
- VTN activates the complex of ITGAV + ITGB5.
- IBSP activates the complex of ITGAV + ITGB5.
- SPP1 activates the complex of ITGAV + ITGB5.
- DMP1 activates the complex of ITGAV + ITGB3.
- FGA/FGB/FGG activates the complex of ITGAV + ITGB3.
- TGFB1 activates the complex of ITGAV + ITGB5.
- SPP1 activates the complex of ITGA4 + ITGB7.
- FN1 activates the complex of 123844679 [ITGAD] + ITGB2.
- VTN activates the complex of ITGA2B + ITGB3.
- FN1 activates the complex of ITGB6 + ITGAV.
- TNXB group activates the complex of ITGB6 + ITGAV.
- FN1 activates the complex of ITGB8 + ITGAV.
- DSPP activates the complex of ITGB6 + ITGAV.
- TGFB1 activates the complex of ITGB6 + ITGAV.
- TGFB1 activates the complex of ITGB8 + ITGAV.
- CHAD group (LAMC3, CHAD, COL1A2, COL1A1, COL2A1, COL4A3, COL4A4, COL4A2, COL4A1, COL4A6, COL4A5, COL6A3, COL6A2, COL6A1, COL6A6, COL6A5, COL9A1, COL9A2, FREM2, FREM1, DMP1, DSPP, FBN1, FGA, FGB, FGG, LAMB4, FN1, NPNT, LAMA2, LAMA1, TNXB, TNR, TNN, TNC, IBSP, ICAM1, ICAM2, LAMA5, LAMA3, LAMA4, LAMB1, LAMB2, LAMB3, LAMC1, LAMC2, RELN, SPP1, TGFB1, THBS1, C3, VTN, VWF, FRAS1, MADCAM1, CDH1, 123862939 [COL6A]) activates the complex of ITGB1 group (ITGB1, ITGB2, ITGB3, ITGB4, ITGB5, ITGB6, ITGB7, ITGB8) + ITGA11 group (ITGA11, ITGA6, ITGA1, ITGA2, ITGA2B, ITGA3, ITGA4, ITGA5, ITGA7, ITGA9, ITGAE, ITGAL, ITGAM, ITGAV, ITGAX, ITGA10, ITGA8, 123844679 [ITGAD]).
- The complex of ITGB1 group + ITGA11 group activates FLNA, VCL, PXN, ACTN4/ACTN1, the complex of PARVA/PARVG/PARVB + LIMS2/LIMS1 + ILK/123836427 [ILK], PTK2 and SRC.
- PXN activates ACTB/ACTG1.
- VCL activates ACTB/ACTG1.
- FLNA activates ACTB/ACTG1.
- The complex of PARVA/PARVG/PARVB + LIMS2/LIMS1 + ILK/123836427 [ILK] activates ACTB/ACTG1 and ARHGEF6.
- ARHGEF6 activates RAC1/RAC2.
- RAC1/RAC2 indirectly activates ACTB/ACTG1.
- ACTN4/ACTN1 activates ACTB/ACTG1.
- SRC activates PIK3R2 group (PIK3R2, PIK3R1, PIK3R3, PIK3CD, PIK3CA, PIK3CB).
- PIK3R2 group indirectly activates AKT3/AKT2/AKT1.
- AKT3/AKT2/AKT1 activates MTOR by phosphorylation.
- PTK2 activates PIK3R2 group.
- ILK/123836427 [ILK] inhibits GSK3B by phosphorylation.
- ILK/123836427 [ILK] activates AKT3/AKT2/AKT1 by phosphorylation.
- GSK3B inhibits CTNNB1 by phosphorylation.
- CTNNB1 indirectly activates CCND1/CCND2/CCND3.
- EGF group (EGF, VEGFD, VEGFC, HGF, IGF1, PDGFA, PGF, PDGFC, PDGFD, VEGFA, VEGFB) activates EGFR group (EGFR, ERBB2, FLT1, FLT4, IGF1R, KDR, MET, PDGFRA, PDGFRB).

## Genes
- PIK3CD (123860097): phosphatidylinositol-4,5-bisphosphate 3-kinase catalytic subunit alpha/beta/delta [K00922; EC 2.7.1.153]
- PIK3CA (123863609): phosphatidylinositol-4,5-bisphosphate 3-kinase catalytic subunit alpha/beta/delta [K00922; EC 2.7.1.153]
- PIK3CB (123863778): phosphatidylinositol-4,5-bisphosphate 3-kinase catalytic subunit alpha/beta/delta [K00922; EC 2.7.1.153]
- CTNNB1 (123863915): catenin beta 1 [K02105]
- PIK3R2 (123833933): phosphoinositide-3-kinase regulatory subunit alpha/beta/delta [K02649]
- PIK3R1 (123858722): phosphoinositide-3-kinase regulatory subunit alpha/beta/delta [K02649]
- PIK3R3 (123859654): phosphoinositide-3-kinase regulatory subunit alpha/beta/delta [K02649]
- GSK3B (123863417): glycogen synthase kinase 3 beta [K03083; EC 2.7.11.26]
- VWF (123840196): von Willebrand factor [K03900]
- FGA (123847507): fibrinogen alpha chain [K03903]
- FGB (123848150): fibrinogen beta chain [K03904]
- FGG (123848832): fibrinogen gamma chain [K03905]
- C3 (123834175): complement component 3 [K03990]
- EGF (123848320): epidermal growth factor [K04357]
- PDGFA (123844948): platelet-derived growth factor subunit A [K04359]
- EGFR (123835739): epidermal growth factor receptor [K04361; EC 2.7.10.1]
- PDGFRA (123848562): platelet-derived growth factor receptor alpha [K04363; EC 2.7.10.1]
- RAC1 (123844877): Ras-related C3 botulinum toxin substrate 1 [K04392]
- FLNA (123840803): filamin-A [K04437]
- AKT3 (123846295): RAC serine/threonine-protein kinase [K04456; EC 2.7.11.1]
- AKT2 (123855664): RAC serine/threonine-protein kinase [K04456; EC 2.7.11.1]
- AKT1 (123861962): RAC serine/threonine-protein kinase [K04456; EC 2.7.11.1]
- CCND1 (123856862): G1/S-specific cyclin-D1 [K04503]
- ERBB2 (123854035): receptor tyrosine-protein kinase erbB-2 [K05083; EC 2.7.10.1]
- IGF1R (123860923): insulin-like growth factor 1 receptor [K05087; EC 2.7.10.1]
- PDGFRB (123863373): platelet-derived growth factor receptor beta [K05089; EC 2.7.10.1]
- FLT1 (123839608): FMS-like tyrosine kinase 1 [K05096; EC 2.7.10.1]
- FLT4 (123855233): FMS-like tyrosine kinase 4 [K05097; EC 2.7.10.1]
- KDR (123848559): kinase insert domain protein receptor [K05098; EC 2.7.10.1]
- MET (123835365): proto-oncogene tyrosine-protein kinase Met [K05099; EC 2.7.10.1]
- VEGFA (123837760): vascular endothelial growth factor A [K05448]
- VEGFD (123844509): vascular endothelial growth factor C/D [K05449]
- VEGFC (123847823): vascular endothelial growth factor C/D [K05449]
- PDGFC (123848137): platelet derived growth factor C/D [K05450]
- PDGFD (123857872): platelet derived growth factor C/D [K05450]
- IGF1 (123843366): insulin-like growth factor 1 [K05459]
- HGF (123835634): hepatocyte growth factor [K05460]
- LAMC1 (123846157): laminin, gamma 1 [K05635]
- LAMB1 (123835704): laminin, beta 1 [K05636]
- LAMA2 (123836598): laminin, alpha 1/2 [K05637]
- LAMA1 (123853274): laminin, alpha 1/2 [K05637]
- CDH1 (123855322): cadherin 1, type 1, E-cadherin [K05689]
- ACTB (123844897): actin beta/gamma 1 [K05692]
- ACTG1 (123853674): actin beta/gamma 1 [K05692]
- ACTN4 (123855630): actinin alpha 1/4 [K05699]
- ACTN1 (123861719): actinin alpha 1/4 [K05699]
- VCL (123846563): vinculin [K05700]
- SRC (123851763): tyrosine-protein kinase Src [K05704; EC 2.7.10.2]
- FN1 (123838883): fibronectin 1 [K05717]
- ITGAL (123844634): integrin alpha L [K05718]
- ITGB1 (123844125): integrin beta 1 [K05719]
- PTK2 (123858692): focal adhesion kinase 1 [K05725; EC 2.7.10.2]
- ARHGEF6 (123850022): Rho guanine nucleotide exchange factor 6 [K05729]
- PXN (123853013): paxillin [K05760]
- COL1A2 (123835558): collagen type I alpha [K06236]
- COL1A1 (123854117): collagen type I alpha [K06236]
- COL4A3 (123838779): collagen type IV alpha [K06237]
- COL4A4 (123838783): collagen type IV alpha [K06237]
- COL4A2 (123839894): collagen type IV alpha [K06237]
- COL4A1 (123839896): collagen type IV alpha [K06237]
- COL4A6 (123848662): collagen type IV alpha [K06237]
- COL4A5 (123848670): collagen type IV alpha [K06237]
- COL6A3 (123838683): collagen type VI alpha [K06238]
- 123862939: collagen type VI alpha [K06238]
- COL6A2 (123863124): collagen type VI alpha [K06238]
- COL6A1 (123863126): collagen type VI alpha [K06238]
- COL6A6 (123863830): collagen type VI alpha [K06238]
- COL6A5 (123863833): collagen type VI alpha [K06238]
- LAMA5 (123851953): laminin, alpha 3/5 [K06240]
- LAMA3 (123852695): laminin, alpha 3/5 [K06240]
- LAMA4 (123836497): laminin, alpha 4 [K06241]
- LAMB2 (123833809): laminin, beta 2 [K06243]
- LAMB3 (123846080): laminin, beta 3 [K06244]
- LAMB4 (123835705): laminin, beta 4 [K06245]
- LAMC2 (123846158): laminin, gamma 2 [K06246]
- LAMC3 (123840724): laminin, gamma 3 [K06247]
- CHAD (123854124): chondroadherin [K06248]
- RELN (123835662): reelin [K06249; EC 3.4.21.-]
- SPP1 (123848411): secreted phosphoprotein 1 [K06250]
- VTN (123854311): vitronectin [K06251]
- TNXB (123837588): tenascin [K06252]
- TNR (123846212): tenascin [K06252]
- TNN (123846986): tenascin [K06252]
- TNC (123849941): tenascin [K06252]
- IBSP (123848414): integrin binding sialoprotein [K06253]
- 123836427: integrin-linked kinase [K06272; EC 2.7.11.1]
- ILK (123857421): integrin-linked kinase [K06272; EC 2.7.11.1]
- PARVA (123840543): parvin [K06275]
- PARVG (123843165): parvin [K06275]
- PARVB (123843166): parvin [K06275]
- ITGAM (123844674): integrin alpha M [K06461]
- ITGAX (123844675): integrin alpha X [K06462]
- ITGB2 (123863136): integrin beta 2 [K06464]
- ITGA2B (123853925): integrin alpha 2B [K06476]
- ITGA1 (123835579): integrin alpha 1 [K06480]
- ITGA2 (123863698): integrin alpha 2 [K06481]
- ITGA3 (123854111): integrin alpha 3 [K06482]
- ITGA4 (123839055): integrin alpha 4 [K06483]
- ITGA5 (123843675): integrin alpha 5 [K06484]
- ITGA6 (123839295): integrin alpha 6 [K06485]
- ITGAV (123839040): integrin alpha V [K06487]
- ICAM1 (123863060): intercellular adhesion molecule 1 [K06490]
- ITGB3 (123853895): integrin beta 3 [K06493]
- ICAM2 (123853875): intercellular adhesion molecule 2 [K06523]
- ITGAE (123854429): integrin alpha E [K06524]
- ITGB4 (123853760): integrin beta 4 [K06525]
- ITGA7 (123843664): integrin alpha 7 [K06583]
- ITGA8 (123840473): integrin alpha 8 [K06584]
- ITGA9 (123863953): integrin alpha 9 [K06585]
- ITGA10 (123859179): integrin alpha 10 [K06586]
- ITGA11 (123862071): integrin alpha 11 [K06587]
- ITGB5 (123863462): integrin beta 5 [K06588]
- ITGB6 (123839368): integrin beta 6 [K06589]
- ITGB7 (123843715): integrin beta 7 [K06590]
- ITGB8 (123835500): integrin beta 8 [K06591]
- 123844679: integrin alpha D [K06594]
- MADCAM1 (123834884): mucosal vascular addressin cell adhesion molecule 1 [K06779]
- NPNT (123848340): nephronectin [K06824]
- FBN1 (123861241): fibrillin 1 [K06825]
- MTOR (123860076): serine/threonine-protein kinase mTOR [K07203; EC 2.7.11.1]
- RAC2 (123843284): Ras-related C3 botulinum toxin substrate 2 [K07860]
- COL9A1 (123837843): collagen type IX alpha [K08131]
- COL9A2 (123859745): collagen type IX alpha [K08131]
- CCND2 (123844053): G1/S-specific cyclin-D2 [K10151]
- CCND3 (123837736): G1/S-specific cyclin-D3 [K10152]
- TGFB1 (123855690): transforming growth factor beta-1 [K13375]
- THBS1 (123861355): thrombospondin 1 [K16857]
- VEGFB (123857017): vascular endothelial growth factor B [K16858]
- PGF (123861791): placenta growth factor [K16859]
- COL2A1 (123839150): collagen type II alpha [K19719]
- DMP1 (123848413): dentin matrix acidic phosphoprotein 1 [K23328]
- LIMS2 (123839527): LIM and senescent cell antigen-like-containing domain protein 1/2 [K23354]
- LIMS1 (123851469): LIM and senescent cell antigen-like-containing domain protein 1/2 [K23354]
- FRAS1 (123848911): extracelluar matrix protein FRAS1 [K23379]
- FREM2 (123839667): FRAS1-related extracelluar matrix protein 1/2 [K23380]
- FREM1 (123849653): FRAS1-related extracelluar matrix protein 1/2 [K23380]
- DSPP (123848901): dentin sialophosphoprotein [K23573]
